Menaquinone biosynthesis in Agrobacterium tomkonis CFBP 6623

Class: Quinol/quinone metabolism. Proteins placed by automatic annotation (unreviewed entries).

Sub-pathway: menaquinol from 1,4-dihydroxy-2-naphthoate
Step 2 of 2: demethylmenaquinone methyltransferase (EC 2.1.1.163); 2-methoxy-6-polyprenyl-1,4-benzoquinol methylase (EC 2.1.1.201). Genes: ubiE (AGR3A_Cc430010, A0A1S7QHK8)
  a 2-demethylmenaquinol + S-adenosyl-L-methionine = a menaquinol + S-adenosyl-L-homocysteine + H(+) [RHEA:42640]
  a 2-methoxy-6-(all-trans-polyprenyl)benzene-1,4-diol + S-adenosyl-L-methionine = a 5-methoxy-2-methyl-3-(all-trans-polyprenyl)benzene-1,4-diol + S-adenosyl-L-homocysteine + H(+) [RHEA:28286]
